A KEGG organism pathway
Organism: Halalkalibacterium halodurans (Prokaryotes > Bacteria > Bacilli > Halalkalibacterium)
The steps and any description are KEGG's general ones. This genome's genes are matched to them by orthology.

Reaction sequence 1
1. Cob(II)yrinate a,c diamide => Adenosyl cobyrinate a,c diamide. 2 ATP + 2 Cob(II)yrinate a,c diamide + [Reduced NADPH---hemoprotein reductase] <=> 2 Triphosphate + 2 Adenosyl cobyrinate a,c diamide + [Oxidized NADPH---hemoprotein reductase] (R12184, EC 2.5.1.17). Catalysed by cob(I)alamin adenosyltransferase: BH1595.
2. Adenosyl cobyrinate a,c diamide => Adenosyl cobyrinate hexaamide. Adenosyl cobyrinate a,c diamide + 4 L-Glutamine + 4 ATP + 4 H2O <=> Adenosyl cobyrinate hexaamide + 4 L-Glutamate + 4 Orthophosphate + 4 ADP (R05225, EC 6.3.5.10). Catalysed by adenosylcobyric acid synthase: cobQ (BH1591).
3. Adenosyl cobyrinate hexaamide => Adenosyl cobinamide. ATP + Adenosyl cobyrinate hexaamide + (R)-1-Aminopropan-2-ol <=> ADP + Orthophosphate + Adenosyl cobinamide (R07302, EC 6.3.1.10). Catalysed by adenosylcobinamide-phosphate synthase: cobD (BH1588).
4. Adenosyl cobinamide => Adenosyl cobinamide phosphate. Adenosyl cobinamide + ATP <=> Adenosyl cobinamide phosphate + ADP (R05221, EC 2.7.1.156). Catalysed by adenosylcobinamide kinase / adenosylcobinamide-phosphate guanylyltransferase: cobP (BH1590), BH1594. Alternatively: Adenosyl cobinamide + GTP <=> Adenosyl cobinamide phosphate + GDP (R06558, EC 2.7.1.156). Catalysed by adenosylcobinamide kinase / adenosylcobinamide-phosphate guanylyltransferase: cobP, BH1594.
  Alternative to steps 3-4: Adenosyl cobyrinate hexaamide => Adenosyl cobinamide phosphate. Adenosyl cobyrinate hexaamide + D-1-Aminopropan-2-ol O-phosphate + ATP <=> Adenosyl cobinamide phosphate + ADP + Orthophosphate (R06529, EC 6.3.1.10). Catalysed by adenosylcobinamide-phosphate synthase: cobD.
5. Adenosyl cobinamide phosphate => Adenosine-GDP-cobinamide. Adenosyl cobinamide phosphate + GTP <=> Adenosine-GDP-cobinamide + Diphosphate (R05222, EC 2.7.7.62). Catalysed by adenosylcobinamide kinase / adenosylcobinamide-phosphate guanylyltransferase: cobP, BH1594.
6. New starting compound: Dimethylbenzimidazole => N1-(5-Phospho-alpha-D-ribosyl)-5,6-dimethylbenzimidazole. Nicotinate D-ribonucleotide + Dimethylbenzimidazole <=> Nicotinate + N1-(5-Phospho-alpha-D-ribosyl)-5,6-dimethylbenzimidazole + H+ (R04148, EC 2.4.2.21). Catalysed by nicotinate-nucleotide--dimethylbenzimidazole phosphoribosyltransferase: BH0284.
7. N1-(5-Phospho-alpha-D-ribosyl)-5,6-dimethylbenzimidazole => alpha-Ribazole. N1-(5-Phospho-alpha-D-ribosyl)-5,6-dimethylbenzimidazole + H2O <=> alpha-Ribazole + Orthophosphate (R04594, EC 3.1.3.73). Catalysed by alpha-ribazole phosphatase: BH1593.
8. Adenosine-GDP-cobinamide + alpha-Ribazole => Cobamide coenzyme. Cobamide coenzyme + GMP <=> Adenosine-GDP-cobinamide + alpha-Ribazole (R05223, EC 2.7.8.26). Catalysed by adenosylcobinamide-GDP ribazoletransferase: cobS (BH1592).

Reaction sequence 2
1. L-Glutamyl-tRNA(Glu) => (S)-4-Amino-5-oxopentanoate. L-Glutamyl-tRNA(Glu) + NADPH + H+ <=> (S)-4-Amino-5-oxopentanoate + tRNA(Glu) + NADP+ (R04109, EC 1.2.1.70). Catalysed by glutamyl-tRNA reductase: hemA (BH3048).
2. (S)-4-Amino-5-oxopentanoate => 5-Aminolevulinate. 5-Aminolevulinate <=> (S)-4-Amino-5-oxopentanoate (R02272, EC 5.4.3.8). Catalysed by glutamate-1-semialdehyde 2,1-aminomutase: BH2941, hemL (BH3043), gsaB (BH0943).
3. 5-Aminolevulinate => Porphobilinogen. 2 5-Aminolevulinate <=> Porphobilinogen + 2 H2O (R00036, EC 4.2.1.24). Catalysed by porphobilinogen synthase: hemB (BH3044).
4. Porphobilinogen => Hydroxymethylbilane. 4 Porphobilinogen + H2O <=> Hydroxymethylbilane + 4 Ammonia (R00084, EC 2.5.1.61). Catalysed by hydroxymethylbilane synthase: hemC (BH3046).
5. Hydroxymethylbilane => Uroporphyrinogen III. Hydroxymethylbilane <=> Uroporphyrinogen III + H2O (R03165, EC 4.2.1.75). Catalysed by uroporphyrinogen-III synthase: BH2162, hemD (BH3045); uroporphyrinogen III methyltransferase / synthase: BH1495.
6. Uroporphyrinogen III => Coproporphyrinogen III. Uroporphyrinogen III <=> Coproporphyrinogen III + 4 CO2 (R03197, EC 4.1.1.37). Catalysed by uroporphyrinogen decarboxylase: hemE (BH1202).
7. Coproporphyrinogen III => Coproporphyrin III. Coproporphyrinogen III + 3 Oxygen <=> Coproporphyrin III + 3 Hydrogen peroxide (R04178, EC 1.3.3.15). Catalysed by protoporphyrinogen/coproporphyrinogen III oxidase: hemY (BH1204).
8. Coproporphyrin III => Fe-coproporphyrin III. Fe-coproporphyrin III + 2 H+ <=> Coproporphyrin III + Fe2+ (R11329, EC 4.99.1.9). Catalysed by protoporphyrin/coproporphyrin ferrochelatase: hemH (BH1203).
9. Fe-coproporphyrin III => Heme. Fe-coproporphyrin III + 2 Hydrogen peroxide <=> Heme + 2 CO2 + 4 H2O (R11522, EC 1.3.98.5). Catalysed by hydrogen peroxide-dependent heme synthase: BH3825.

Reaction sequence 3 (genes listed for only part of it)
1. L-Glutamate => L-Glutamyl-tRNA(Glu). Reaction R05578. No gene is listed for this step.
2. L-Glutamyl-tRNA(Glu) => (S)-4-Amino-5-oxopentanoate. Reaction R04109 (hemA), as in step 1 of reaction sequence 2.
3. (S)-4-Amino-5-oxopentanoate => 5-Aminolevulinate. Reaction R02272 (BH2941, hemL, gsaB), as in step 2 of reaction sequence 2.
4. 5-Aminolevulinate => Porphobilinogen. Reaction R00036 (hemB), as in step 3 of reaction sequence 2.
5. Porphobilinogen => Hydroxymethylbilane. Reaction R00084 (hemC), as in step 4 of reaction sequence 2.
6. Hydroxymethylbilane => Uroporphyrinogen III. Reaction R03165 (BH2162, hemD, BH1495), as in step 5 of reaction sequence 2.
7. Uroporphyrinogen III => Coproporphyrinogen III. Reaction R03197 (hemE), as in step 6 of reaction sequence 2.
8. Coproporphyrinogen III => Protoporphyrinogen IX. Coproporphyrinogen III + 2 S-Adenosyl-L-methionine <=> Protoporphyrinogen IX + 2 CO2 + 2 L-Methionine + 2 5'-Deoxyadenosine (R06895, EC 1.3.98.3). Catalysed by oxygen-independent coproporphyrinogen III oxidase: BH1152.
9. Protoporphyrinogen IX => Protoporphyrin. Protoporphyrinogen IX + 3 Oxygen <=> Protoporphyrin + 3 Hydrogen peroxide (R03222, EC 1.3.3.4). Catalysed by protoporphyrinogen/coproporphyrinogen III oxidase: hemY.
10. Protoporphyrin => Heme. Protoporphyrin + Fe2+ <=> Heme + 2 H+ (R00310, EC 4.98.1.1). Catalysed by protoporphyrin/coproporphyrin ferrochelatase: hemH.

Reaction sequence 4 (genes listed for only part of it)
1. L-Glutamyl-tRNA(Glu) => (S)-4-Amino-5-oxopentanoate. Reaction R04109 (hemA), as in step 1 of reaction sequence 2.
2. (S)-4-Amino-5-oxopentanoate => 5-Aminolevulinate. Reaction R02272 (BH2941, hemL, gsaB), as in step 2 of reaction sequence 2.
3. 5-Aminolevulinate => Porphobilinogen. Reaction R00036 (hemB), as in step 3 of reaction sequence 2.
4. Porphobilinogen => Hydroxymethylbilane. Reaction R00084 (hemC), as in step 4 of reaction sequence 2.
5. Hydroxymethylbilane => Uroporphyrinogen III. Reaction R03165 (BH2162, hemD, BH1495), as in step 5 of reaction sequence 2.
6. Uroporphyrinogen III => Precorrin 2. 2 S-Adenosyl-L-methionine + Uroporphyrinogen III <=> 2 S-Adenosyl-L-homocysteine + Precorrin 2 (R03194, EC 2.1.1.107). Catalysed by uroporphyrinogen III methyltransferase / synthase: BH1495.
7. Precorrin 2 => Sirohydrochlorin. Precorrin 2 + NAD+ <=> Sirohydrochlorin + NADH + H+ (R03947, EC 1.3.1.76). Catalysed by precorrin-2 dehydrogenase: BH1497.
8. Sirohydrochlorin => Siroheme. Reaction R02864. No gene is listed for this step.

Further reactions
  Sirohydrochlorin => Cobalt-sirohydrochlorin. Sirohydrochlorin + Cobalt ion <=> Cobalt-sirohydrochlorin + 2 H+ (R05807, EC 4.99.1.3). Catalysed by sirohydrochlorin cobaltochelatase: BH1496.
  Cobyrinate => Cob(II)yrinate a,c diamide. Cobyrinate + 2 L-Glutamine + 2 ATP + 2 H2O <=> Cob(II)yrinate a,c diamide + 2 L-Glutamate + 2 ADP + 2 Orthophosphate (R05815, EC 6.3.5.11). Catalysed by cobyrinic acid a,c-diamide synthase: BH1898.
  Hydrogenobyrinate => Hydrogenobyrinate a,c diamide. Hydrogenobyrinate + 2 L-Glutamine + 2 ATP + 2 H2O <=> Hydrogenobyrinate a,c diamide + 2 Orthophosphate + 2 L-Glutamate + 2 ADP (R05224, EC 6.3.5.9). Catalysed by cobyrinic acid a,c-diamide synthase: BH1898.
  Cob(I)yrinate a,c diamide => Adenosyl cobyrinate a,c diamide. Cob(I)yrinate a,c diamide + ATP <=> Adenosyl cobyrinate a,c diamide + Triphosphate (R05220, EC 2.5.1.17). Catalysed by cob(I)alamin adenosyltransferase: BH1595.
  Uroporphyrinogen I => Coproporphyrinogen I. Uroporphyrinogen I <=> Coproporphyrinogen I + 4 CO2 (R04972, EC 4.1.1.37). Catalysed by uroporphyrinogen decarboxylase: hemE.
  Heme => Heme O. Heme + H2O + trans,trans-Farnesyl diphosphate <=> Heme O + Diphosphate (R07411, EC 2.5.1.141). Catalysed by heme o synthase: ctaB (BH2616).
  Heme O => Heme A. Heme O + H2O + 2 Acceptor <=> Heme A + 2 Reduced acceptor (R07412, EC 1.17.99.9). Catalysed by heme a synthase: ctaA (BH2617).
  Heme => 5-Oxo-delta-bilirubin + Fe2+. Heme + 5 Reduced acceptor + 4 Oxygen <=> 5-Oxo-delta-bilirubin + Fe2+ + Formaldehyde + 5 Acceptor + 4 H2O (R10468, EC 1.14.99.48). Catalysed by heme oxygenase (staphylobilin-producing): BH3293, BH3883.
  Cob(I)alamin => Cobamide coenzyme. ATP + Cob(I)alamin <=> Triphosphate + Cobamide coenzyme (R01492, EC 2.5.1.17). Catalysed by cob(I)alamin adenosyltransferase: BH1595.
  L-Threonine O-3-phosphate => D-1-Aminopropan-2-ol O-phosphate. L-Threonine O-3-phosphate <=> D-1-Aminopropan-2-ol O-phosphate + CO2 (R06530, EC 4.1.1.81). Catalysed by threonine-phosphate decarboxylase: BH1589.
  Cobinamide => Adenosyl cobinamide. ATP + Cobinamide <=> Triphosphate + Adenosyl cobinamide (R07268, EC 2.5.1.17). Catalysed by cob(I)alamin adenosyltransferase: BH1595.

Name of this pathway: Porphyrin metabolism - Halalkalibacterium halodurans
KEGG pathway bha00860
Class: Metabolism > Metabolism of cofactors and vitamins

Porphyrins are a group of chemical compounds with the backbone ring structure consisting of four linked pyrrole units. Metal complexes of porphyrins, as well as those of corrinoids with the one-carbon shorter ring structure, play important biological roles. They include iron-containing heme, magnesium-containing chlorophyll, nickel-containing coenzyme F430 and cobalt-containing cobamide (such as vitamin B12 coenzyme) as shown in this map.

Modules complete in this genome
  Cobalamin biosynthesis, cobyrinate a,c-diamide => cobalamin (M00122)
  Heme biosynthesis, bacteria, glutamyl-tRNA => coproporphyrin III => heme (M00926)
